Clusters of the STRING functional association network
Organism: Puccinia coronata

Purine nucleoside monophosphate metabolic process, and Inosine metabolic process: PCANC_27378 (Inosine-5'-monophosphate dehydrogenase); PCANC_27107 (A_deaminase domain-containing protein); PCANC_04432 (Uncharacterized protein); PCANC_24165 (ADK_lid domain-containing protein); PCANC_22619 (ADSL_C domain-containing protein); PCANC_21849 (Guanylate kinase-like domain-containing protein); PCANC_17656 (AB hydrolase-1 domain-containing protein); PCANC_07840 (Adenylosuccinate synthetase); PCANC_24436 (Uridylate kinase); PCANC_22171 (AB hydrolase-1 domain-containing protein); PCANC_17725 (Uncharacterized protein); PCANC_16728 (Uncharacterized protein); PCANC_18462 (Uncharacterized protein); PCANC_19071 (PfkB domain-containing protein); PCANC_02089 (Inosine-5'-monophosphate dehydrogenase); PCANC_15637 (GRIP domain-containing protein); PCANC_17437 (A_deaminase domain-containing protein); ADK1 (Adenylate kinase); PCANC_04748 (Pribosyltran domain-containing protein); PCANC_06199 (A_deaminase domain-containing protein); PCANC_06698 (MGS domain-containing protein); PCANC_02087 (A_deaminase domain-containing protein); PCANC_01155 (Uncharacterized protein); PCANC_00487 (Glutamine amidotransferase type-1 domain-containing protein)
AMP metabolic process, and GMP metabolic process: PCANC_27378 (Inosine-5'-monophosphate dehydrogenase); PCANC_27107 (A_deaminase domain-containing protein); PCANC_04432 (Uncharacterized protein); PCANC_24165 (ADK_lid domain-containing protein); PCANC_22619 (ADSL_C domain-containing protein); PCANC_21849 (Guanylate kinase-like domain-containing protein); PCANC_17656 (AB hydrolase-1 domain-containing protein); PCANC_07840 (Adenylosuccinate synthetase); PCANC_24436 (Uridylate kinase); PCANC_22171 (AB hydrolase-1 domain-containing protein); PCANC_17725 (Uncharacterized protein); PCANC_19071 (PfkB domain-containing protein); PCANC_02089 (Inosine-5'-monophosphate dehydrogenase); PCANC_15637 (GRIP domain-containing protein); ADK1 (Adenylate kinase); PCANC_04748 (Pribosyltran domain-containing protein); PCANC_06199 (A_deaminase domain-containing protein); PCANC_06698 (MGS domain-containing protein); PCANC_00487 (Glutamine amidotransferase type-1 domain-containing protein)
Mixed, incl. GMP metabolic process, and Adenylate kinase/UMP-CMP kinase: PCANC_27378 (Inosine-5'-monophosphate dehydrogenase); PCANC_04432 (Uncharacterized protein); PCANC_24165 (ADK_lid domain-containing protein); PCANC_21849 (Guanylate kinase-like domain-containing protein); PCANC_17656 (AB hydrolase-1 domain-containing protein); PCANC_24436 (Uridylate kinase); PCANC_22171 (AB hydrolase-1 domain-containing protein); PCANC_17725 (Uncharacterized protein); PCANC_15637 (GRIP domain-containing protein); PCANC_04748 (Pribosyltran domain-containing protein); PCANC_00487 (Glutamine amidotransferase type-1 domain-containing protein)
GMP biosynthesis, and Guanylate kinase: PCANC_27378 (Inosine-5'-monophosphate dehydrogenase); PCANC_04432 (Uncharacterized protein); PCANC_21849 (Guanylate kinase-like domain-containing protein); PCANC_04748 (Pribosyltran domain-containing protein); PCANC_00487 (Glutamine amidotransferase type-1 domain-containing protein)
De novo AMP biosynthetic process, and AMP deaminase: PCANC_22619 (ADSL_C domain-containing protein); PCANC_07840 (Adenylosuccinate synthetase); PCANC_02089 (Inosine-5'-monophosphate dehydrogenase); PCANC_06199 (A_deaminase domain-containing protein); PCANC_06698 (MGS domain-containing protein)
Uncharacterized: PCANC_18108 (Uncharacterized protein); PCANC_24119 (Uncharacterized protein); PCANC_07338 (Uncharacterized protein); PCANC_27629 (Uncharacterized protein); PCANC_22286 (Uncharacterized protein); PCANC_14380 (Uncharacterized protein); PCANC_08141 (Uncharacterized protein); PCANC_11337 (Uncharacterized protein); PCANC_06704 (Uncharacterized protein); PCANC_09174 (Uncharacterized protein); PCANC_02458 (Uncharacterized protein)
Nucleoside catabolic process: PCANC_11506 (Purine nucleoside phosphorylase); PCANC_03604 (Amidohydro-rel domain-containing protein); PCANC_05164 (PNP_UDP_1 domain-containing protein); PCANC_00260 (Cytidine deaminase); PCANC_02589 (Uncharacterized protein)
Uncharacterized: PCANC_07338 (Uncharacterized protein); PCANC_27629 (Uncharacterized protein); PCANC_11337 (Uncharacterized protein); PCANC_06704 (Uncharacterized protein); PCANC_09174 (Uncharacterized protein)
Deoxyribonucleotide biosynthetic process, and UDP metabolic process: PCANC_00447 (Inosine triphosphate pyrophosphatase); PCANC_21714 (Uncharacterized protein); PCANC_18817 (Thymidylat_synt domain-containing protein); PCANC_18376 (Thymidylate_kin domain-containing protein); PCANC_00099 (dUTPase domain-containing protein); PCANC_18395 (ADK_lid domain-containing protein); PCANC_17910 (Uncharacterized protein); PCANC_12002 (Uridylate kinase); PCANC_04519 (Ribonucleoside-diphosphate reductase); PCANC_12112 (CMP/dCMP-type deaminase domain-containing protein); PCANC_12422 (Thymidylat_synt domain-containing protein); PCANC_02098 (Uncharacterized protein); PCANC_00331 (Guanylate kinase-like domain-containing protein)
Pyrimidine deoxyribonucleoside triphosphate metabolic process, and MafB19-like deaminase: PCANC_00447 (Inosine triphosphate pyrophosphatase); PCANC_21714 (Uncharacterized protein); PCANC_18817 (Thymidylat_synt domain-containing protein); PCANC_18376 (Thymidylate_kin domain-containing protein); PCANC_00099 (dUTPase domain-containing protein); PCANC_12112 (CMP/dCMP-type deaminase domain-containing protein); PCANC_12422 (Thymidylat_synt domain-containing protein)
UDP metabolic process, and Ribonucleoside-diphosphate reductase complex: PCANC_18395 (ADK_lid domain-containing protein); PCANC_17910 (Uncharacterized protein); PCANC_12002 (Uridylate kinase); PCANC_04519 (Ribonucleoside-diphosphate reductase); PCANC_02098 (Uncharacterized protein); PCANC_00331 (Guanylate kinase-like domain-containing protein)
Uridine-diphosphatase activity: PCANC_25694 (Uncharacterized protein); PCANC_24061 (Uncharacterized protein); PCANC_11707 (Uncharacterized protein); PCANC_19711 (Phosphodiesterase); PCANC_18286 (Uncharacterized protein); PCANC_11155 (Uncharacterized protein)
Carbohydrate kinase PfkB, and Glycosyl transferase, family 28, C-terminal: PCANC_07806 (PfkB domain-containing protein); PCANC_08382 (Uncharacterized protein); ALG13-2 (UDP-N-acetylglucosamine transferase subunit ALG13); PCANC_08375 (Ribokinase); PCANC_12743 (PfkB domain-containing protein); PCANC_09659 (PfkB domain-containing protein)
Tubulin-tyrosine ligase activity, and AAA domain: PCANC_14128 (Uncharacterized protein); PCANC_09975 (Adenylate kinase isoenzyme 6 homolog); PCANC_10640 (Adenylate kinase isoenzyme 6 homolog); PCANC_09661 (Uncharacterized protein); PCANC_01081 (SurE domain-containing protein)
Mixed, incl. Riboflavin metabolic process, and Depyrimidination: PCANC_27734 (Uncharacterized protein); PCANC_25708 (Uncharacterized protein); PCANC_23322 (CMP/dCMP-type deaminase domain-containing protein); PCANC_24056 (Uncharacterized protein); PCANC_18136 (GTP_cyclohydro2 domain-containing protein); PCANC_18570 (Flavokinase domain-containing protein); PCANC_10400 (WD_REPEATS_REGION domain-containing protein); PCANC_16169 (WD_REPEATS_REGION domain-containing protein); PCANC_08476 (Uncharacterized protein); PCANC_07386 (PH domain-containing protein); PCANC_08255 (Uncharacterized protein); PCANC_08655 (Uncharacterized protein); PCANC_16520 (CMP/dCMP-type deaminase domain-containing protein); PCANC_27991 (CMP/dCMP-type deaminase domain-containing protein); PCANC_26562 (Uncharacterized protein); PCANC_24476 (Uncharacterized protein); PCANC_27798 (Uncharacterized protein); PCANC_17268 (GTP_cyclohydro2 domain-containing protein); PCANC_17103 (Uncharacterized protein); PCANC_16465 (Uncharacterized protein); NCS6 (Cytoplasmic tRNA 2-thiolation protein 1); PCANC_15163 (Uncharacterized protein); PCANC_15906 (Uncharacterized protein); PCANC_11494 (3,4-dihydroxy-2-butanone 4-phosphate synthase); PCANC_11105 (3,4-dihydroxy-2-butanone 4-phosphate synthase); PCANC_11066 (Uncharacterized protein); PCANC_02835 (6,7-dimethyl-8-ribityllumazine synthase); PCANC_08565 (Uncharacterized protein); PCANC_15463 (WD_REPEATS_REGION domain-containing protein); PCANC_08437 (Uncharacterized protein); PCANC_06266 (WD_REPEATS_REGION domain-containing protein); PCANC_08696 (Uncharacterized protein); PCANC_06012 (Uncharacterized protein); PCANC_06715 (RibD_C domain-containing protein); PCANC_05651 (Uncharacterized protein); PCANC_05939 (Uncharacterized protein); PCANC_03891 (Uncharacterized protein); PCANC_02808 (CMP/dCMP-type deaminase domain-containing protein)
Depyrimidination, and Alcohol dehydrogenase activity, zinc-dependent: PCANC_27734 (Uncharacterized protein); PCANC_24056 (Uncharacterized protein); PCANC_08655 (Uncharacterized protein); PCANC_16520 (CMP/dCMP-type deaminase domain-containing protein); PCANC_27991 (CMP/dCMP-type deaminase domain-containing protein); PCANC_26562 (Uncharacterized protein); PCANC_24476 (Uncharacterized protein); PCANC_27798 (Uncharacterized protein); PCANC_17103 (Uncharacterized protein); PCANC_16465 (Uncharacterized protein); NCS6 (Cytoplasmic tRNA 2-thiolation protein 1); PCANC_15906 (Uncharacterized protein); PCANC_08565 (Uncharacterized protein); PCANC_06012 (Uncharacterized protein); PCANC_05651 (Uncharacterized protein); PCANC_05939 (Uncharacterized protein); PCANC_02808 (CMP/dCMP-type deaminase domain-containing protein)
Cytosolic tRNA wobble base thiouridylase complex, and Depyrimidination: PCANC_24056 (Uncharacterized protein); PCANC_16520 (CMP/dCMP-type deaminase domain-containing protein); PCANC_27991 (CMP/dCMP-type deaminase domain-containing protein); PCANC_27798 (Uncharacterized protein); PCANC_17103 (Uncharacterized protein); PCANC_16465 (Uncharacterized protein); NCS6 (Cytoplasmic tRNA 2-thiolation protein 1); PCANC_15906 (Uncharacterized protein); PCANC_06012 (Uncharacterized protein); PCANC_05651 (Uncharacterized protein); PCANC_02808 (CMP/dCMP-type deaminase domain-containing protein)
Adenosine to inosine editing, and Cytosolic tRNA wobble base thiouridylase complex: PCANC_16520 (CMP/dCMP-type deaminase domain-containing protein); PCANC_27991 (CMP/dCMP-type deaminase domain-containing protein); PCANC_27798 (Uncharacterized protein); NCS6 (Cytoplasmic tRNA 2-thiolation protein 1); PCANC_15906 (Uncharacterized protein); PCANC_02808 (CMP/dCMP-type deaminase domain-containing protein)
Riboflavin metabolic process, and Coronin: PCANC_23322 (CMP/dCMP-type deaminase domain-containing protein); PCANC_18136 (GTP_cyclohydro2 domain-containing protein); PCANC_18570 (Flavokinase domain-containing protein); PCANC_10400 (WD_REPEATS_REGION domain-containing protein); PCANC_16169 (WD_REPEATS_REGION domain-containing protein); PCANC_07386 (PH domain-containing protein); PCANC_08255 (Uncharacterized protein); PCANC_17268 (GTP_cyclohydro2 domain-containing protein); PCANC_11494 (3,4-dihydroxy-2-butanone 4-phosphate synthase); PCANC_11105 (3,4-dihydroxy-2-butanone 4-phosphate synthase); PCANC_02835 (6,7-dimethyl-8-ribityllumazine synthase); PCANC_15463 (WD_REPEATS_REGION domain-containing protein); PCANC_08437 (Uncharacterized protein); PCANC_06266 (WD_REPEATS_REGION domain-containing protein); PCANC_06715 (RibD_C domain-containing protein)
Riboflavin metabolic process, and Response of Mtb to phagocytosis: PCANC_18570 (Flavokinase domain-containing protein); PCANC_10400 (WD_REPEATS_REGION domain-containing protein); PCANC_07386 (PH domain-containing protein); PCANC_08255 (Uncharacterized protein); PCANC_17268 (GTP_cyclohydro2 domain-containing protein); PCANC_11494 (3,4-dihydroxy-2-butanone 4-phosphate synthase); PCANC_11105 (3,4-dihydroxy-2-butanone 4-phosphate synthase); PCANC_02835 (6,7-dimethyl-8-ribityllumazine synthase); PCANC_15463 (WD_REPEATS_REGION domain-containing protein); PCANC_08437 (Uncharacterized protein)
Riboflavin metabolic process: PCANC_18570 (Flavokinase domain-containing protein); PCANC_08255 (Uncharacterized protein); PCANC_17268 (GTP_cyclohydro2 domain-containing protein); PCANC_11105 (3,4-dihydroxy-2-butanone 4-phosphate synthase); PCANC_02835 (6,7-dimethyl-8-ribityllumazine synthase)
Mixed, incl. Fatty acid beta-oxidation, and acyl-CoA dehydrogenase activity: PCANC_28285 (Uncharacterized protein); PCANC_17601 (Uncharacterized protein); PCANC_25330 (Uncharacterized protein); PCANC_15180 (AlcB domain-containing protein); PCANC_25030 (MaoC-like domain-containing protein); PCANC_07702 (Uncharacterized protein); PCANC_17399 (Pyruvate carboxyltransferase domain-containing protein); PCANC_23062 (Succinyl-CoA:3-ketoacid-coenzyme A transferase); PCANC_08520 (Electron transfer flavoprotein-ubiquinone oxidoreductase); PCANC_17018 (Uncharacterized protein); PCANC_09333 (3-hydroxy-3-methylglutaryl coenzyme A synthase); PCANC_09984 (Uncharacterized protein); PCANC_15956 (Uncharacterized protein); PCANC_14998 (Uncharacterized protein); PCANC_17188 (Uncharacterized protein); PCANC_16852 (3-hydroxyisobutyryl-CoA hydrolase, mitochondrial); PCANC_16851 (3-hydroxyisobutyryl-CoA hydrolase, mitochondrial); PCANC_11976 (Electron transfer flavoprotein-ubiquinone oxidoreductase); PCANC_17471 (APH domain-containing protein); PCANC_06633 (3-hydroxyisobutyryl-CoA hydrolase, mitochondrial); PCANC_12825 (Uncharacterized protein); PCANC_11588 (Uncharacterized protein); PCANC_03849 (Uncharacterized protein); PCANC_07866 (Acyl-coenzyme A oxidase); PCANC_07181 (Uncharacterized protein); PCANC_27788 (Uncharacterized protein); PCANC_10231 (ETF domain-containing protein); PCANC_23409 (Uncharacterized protein); PCANC_21091 (Uncharacterized protein); PCANC_21983 (Succinyl-CoA:3-ketoacid-coenzyme A transferase); PCANC_20078 (MaoC-like domain-containing protein); PCANC_22743 (ETF domain-containing protein); PCANC_14690 (Uncharacterized protein); PCANC_11583 (Uncharacterized protein); PCANC_14171 (Uncharacterized protein); PCANC_11511 (Uncharacterized protein); PCANC_11492 (PKS_ER domain-containing protein); PCANC_10963 (Acyl-coenzyme A oxidase); PCANC_19111 (ETF domain-containing protein); PCANC_09937 (APH domain-containing protein); PCANC_17827 (Uncharacterized protein); PCANC_17915 (Uncharacterized protein); PCANC_07856 (SCP2 domain-containing protein); PCANC_09386 (Cytochrome b5 heme-binding domain-containing protein); PCANC_11139 (Uncharacterized protein); PCANC_08976 (3-hydroxyisobutyryl-CoA hydrolase, mitochondrial); PCANC_08975 (3-hydroxyisobutyryl-CoA hydrolase, mitochondrial); PCANC_11040 (Uncharacterized protein); PCANC_14027 (Uncharacterized protein); PCANC_07189 (Uncharacterized protein); PCANC_03639 (Uncharacterized protein); PCANC_03747 (Uncharacterized protein); PCANC_05236 (Uncharacterized protein); PCANC_04897 (Uncharacterized protein); PCANC_04233 (Uncharacterized protein); PCANC_03945 (Uncharacterized protein); PCANC_01384 (Uncharacterized protein); PCANC_00782 (Uncharacterized protein); PCANC_00187 (3-hydroxyisobutyryl-CoA hydrolase, mitochondrial)
Fatty acid beta-oxidation, and Branched-chain amino acid catabolic process: PCANC_28285 (Uncharacterized protein); PCANC_17601 (Uncharacterized protein); PCANC_25330 (Uncharacterized protein); PCANC_15180 (AlcB domain-containing protein); PCANC_25030 (MaoC-like domain-containing protein); PCANC_17399 (Pyruvate carboxyltransferase domain-containing protein); PCANC_23062 (Succinyl-CoA:3-ketoacid-coenzyme A transferase); PCANC_08520 (Electron transfer flavoprotein-ubiquinone oxidoreductase); PCANC_17018 (Uncharacterized protein); PCANC_09333 (3-hydroxy-3-methylglutaryl coenzyme A synthase); PCANC_09984 (Uncharacterized protein); PCANC_14998 (Uncharacterized protein); PCANC_17188 (Uncharacterized protein); PCANC_16852 (3-hydroxyisobutyryl-CoA hydrolase, mitochondrial); PCANC_16851 (3-hydroxyisobutyryl-CoA hydrolase, mitochondrial); PCANC_11976 (Electron transfer flavoprotein-ubiquinone oxidoreductase); PCANC_06633 (3-hydroxyisobutyryl-CoA hydrolase, mitochondrial); PCANC_12825 (Uncharacterized protein); PCANC_11588 (Uncharacterized protein); PCANC_07866 (Acyl-coenzyme A oxidase); PCANC_07181 (Uncharacterized protein); PCANC_27788 (Uncharacterized protein); PCANC_10231 (ETF domain-containing protein); PCANC_23409 (Uncharacterized protein); PCANC_21091 (Uncharacterized protein); PCANC_21983 (Succinyl-CoA:3-ketoacid-coenzyme A transferase); PCANC_20078 (MaoC-like domain-containing protein); PCANC_22743 (ETF domain-containing protein); PCANC_14690 (Uncharacterized protein); PCANC_11583 (Uncharacterized protein); PCANC_14171 (Uncharacterized protein); PCANC_11511 (Uncharacterized protein); PCANC_11492 (PKS_ER domain-containing protein); PCANC_10963 (Acyl-coenzyme A oxidase); PCANC_19111 (ETF domain-containing protein); PCANC_17827 (Uncharacterized protein); PCANC_17915 (Uncharacterized protein); PCANC_07856 (SCP2 domain-containing protein); PCANC_09386 (Cytochrome b5 heme-binding domain-containing protein); PCANC_11139 (Uncharacterized protein); PCANC_08976 (3-hydroxyisobutyryl-CoA hydrolase, mitochondrial); PCANC_08975 (3-hydroxyisobutyryl-CoA hydrolase, mitochondrial); PCANC_11040 (Uncharacterized protein); PCANC_14027 (Uncharacterized protein); PCANC_07189 (Uncharacterized protein); PCANC_03639 (Uncharacterized protein); PCANC_03747 (Uncharacterized protein); PCANC_05236 (Uncharacterized protein); PCANC_04897 (Uncharacterized protein); PCANC_04233 (Uncharacterized protein); PCANC_03945 (Uncharacterized protein); PCANC_01384 (Uncharacterized protein); PCANC_00782 (Uncharacterized protein); PCANC_00187 (3-hydroxyisobutyryl-CoA hydrolase, mitochondrial)
Fatty acid beta-oxidation, and Branched-chain amino acid catabolic process: PCANC_28285 (Uncharacterized protein); PCANC_17601 (Uncharacterized protein); PCANC_25330 (Uncharacterized protein); PCANC_25030 (MaoC-like domain-containing protein); PCANC_17399 (Pyruvate carboxyltransferase domain-containing protein); PCANC_23062 (Succinyl-CoA:3-ketoacid-coenzyme A transferase); PCANC_17018 (Uncharacterized protein); PCANC_09333 (3-hydroxy-3-methylglutaryl coenzyme A synthase); PCANC_09984 (Uncharacterized protein); PCANC_14998 (Uncharacterized protein); PCANC_17188 (Uncharacterized protein); PCANC_16852 (3-hydroxyisobutyryl-CoA hydrolase, mitochondrial); PCANC_16851 (3-hydroxyisobutyryl-CoA hydrolase, mitochondrial); PCANC_06633 (3-hydroxyisobutyryl-CoA hydrolase, mitochondrial); PCANC_12825 (Uncharacterized protein); PCANC_11588 (Uncharacterized protein); PCANC_07866 (Acyl-coenzyme A oxidase); PCANC_07181 (Uncharacterized protein); PCANC_27788 (Uncharacterized protein); PCANC_23409 (Uncharacterized protein); PCANC_21091 (Uncharacterized protein); PCANC_21983 (Succinyl-CoA:3-ketoacid-coenzyme A transferase); PCANC_20078 (MaoC-like domain-containing protein); PCANC_14690 (Uncharacterized protein); PCANC_11583 (Uncharacterized protein); PCANC_14171 (Uncharacterized protein); PCANC_11511 (Uncharacterized protein); PCANC_11492 (PKS_ER domain-containing protein); PCANC_10963 (Acyl-coenzyme A oxidase); PCANC_19111 (ETF domain-containing protein); PCANC_17827 (Uncharacterized protein); PCANC_17915 (Uncharacterized protein); PCANC_07856 (SCP2 domain-containing protein); PCANC_11139 (Uncharacterized protein); PCANC_08976 (3-hydroxyisobutyryl-CoA hydrolase, mitochondrial); PCANC_08975 (3-hydroxyisobutyryl-CoA hydrolase, mitochondrial); PCANC_11040 (Uncharacterized protein); PCANC_14027 (Uncharacterized protein); PCANC_03639 (Uncharacterized protein); PCANC_03747 (Uncharacterized protein); PCANC_05236 (Uncharacterized protein); PCANC_04897 (Uncharacterized protein); PCANC_04233 (Uncharacterized protein); PCANC_03945 (Uncharacterized protein); PCANC_01384 (Uncharacterized protein); PCANC_00782 (Uncharacterized protein); PCANC_00187 (3-hydroxyisobutyryl-CoA hydrolase, mitochondrial)
Fatty acid beta-oxidation, and Branched-chain amino acid catabolic process: PCANC_28285 (Uncharacterized protein); PCANC_17601 (Uncharacterized protein); PCANC_25330 (Uncharacterized protein); PCANC_25030 (MaoC-like domain-containing protein); PCANC_17399 (Pyruvate carboxyltransferase domain-containing protein); PCANC_23062 (Succinyl-CoA:3-ketoacid-coenzyme A transferase); PCANC_17018 (Uncharacterized protein); PCANC_09333 (3-hydroxy-3-methylglutaryl coenzyme A synthase); PCANC_09984 (Uncharacterized protein); PCANC_14998 (Uncharacterized protein); PCANC_17188 (Uncharacterized protein); PCANC_16852 (3-hydroxyisobutyryl-CoA hydrolase, mitochondrial); PCANC_16851 (3-hydroxyisobutyryl-CoA hydrolase, mitochondrial); PCANC_06633 (3-hydroxyisobutyryl-CoA hydrolase, mitochondrial); PCANC_12825 (Uncharacterized protein); PCANC_11588 (Uncharacterized protein); PCANC_07866 (Acyl-coenzyme A oxidase); PCANC_07181 (Uncharacterized protein); PCANC_21091 (Uncharacterized protein); PCANC_21983 (Succinyl-CoA:3-ketoacid-coenzyme A transferase); PCANC_14690 (Uncharacterized protein); PCANC_11583 (Uncharacterized protein); PCANC_14171 (Uncharacterized protein); PCANC_11492 (PKS_ER domain-containing protein); PCANC_10963 (Acyl-coenzyme A oxidase); PCANC_19111 (ETF domain-containing protein); PCANC_17827 (Uncharacterized protein); PCANC_17915 (Uncharacterized protein); PCANC_11139 (Uncharacterized protein); PCANC_08976 (3-hydroxyisobutyryl-CoA hydrolase, mitochondrial); PCANC_11040 (Uncharacterized protein); PCANC_14027 (Uncharacterized protein); PCANC_03639 (Uncharacterized protein); PCANC_03747 (Uncharacterized protein); PCANC_04233 (Uncharacterized protein); PCANC_03945 (Uncharacterized protein); PCANC_00782 (Uncharacterized protein); PCANC_00187 (3-hydroxyisobutyryl-CoA hydrolase, mitochondrial)
Fatty acid beta-oxidation, and Ketone body metabolism: PCANC_28285 (Uncharacterized protein); PCANC_17601 (Uncharacterized protein); PCANC_25330 (Uncharacterized protein); PCANC_25030 (MaoC-like domain-containing protein); PCANC_17399 (Pyruvate carboxyltransferase domain-containing protein); PCANC_23062 (Succinyl-CoA:3-ketoacid-coenzyme A transferase); PCANC_09333 (3-hydroxy-3-methylglutaryl coenzyme A synthase); PCANC_14998 (Uncharacterized protein); PCANC_17188 (Uncharacterized protein); PCANC_06633 (3-hydroxyisobutyryl-CoA hydrolase, mitochondrial); PCANC_12825 (Uncharacterized protein); PCANC_11588 (Uncharacterized protein); PCANC_07866 (Acyl-coenzyme A oxidase); PCANC_07181 (Uncharacterized protein); PCANC_21091 (Uncharacterized protein); PCANC_21983 (Succinyl-CoA:3-ketoacid-coenzyme A transferase); PCANC_11583 (Uncharacterized protein); PCANC_14171 (Uncharacterized protein); PCANC_11492 (PKS_ER domain-containing protein); PCANC_10963 (Acyl-coenzyme A oxidase); PCANC_19111 (ETF domain-containing protein); PCANC_17827 (Uncharacterized protein); PCANC_17915 (Uncharacterized protein); PCANC_11139 (Uncharacterized protein); PCANC_11040 (Uncharacterized protein); PCANC_14027 (Uncharacterized protein); PCANC_03639 (Uncharacterized protein); PCANC_03747 (Uncharacterized protein); PCANC_04233 (Uncharacterized protein); PCANC_03945 (Uncharacterized protein); PCANC_00782 (Uncharacterized protein); PCANC_00187 (3-hydroxyisobutyryl-CoA hydrolase, mitochondrial)
Fatty acid beta-oxidation, and Oxidoreductase activity, acting on the CH-CH group of donors, with a flavin as acceptor: PCANC_28285 (Uncharacterized protein); PCANC_17601 (Uncharacterized protein); PCANC_25330 (Uncharacterized protein); PCANC_25030 (MaoC-like domain-containing protein); PCANC_17188 (Uncharacterized protein); PCANC_06633 (3-hydroxyisobutyryl-CoA hydrolase, mitochondrial); PCANC_11588 (Uncharacterized protein); PCANC_07866 (Acyl-coenzyme A oxidase); PCANC_11583 (Uncharacterized protein); PCANC_11492 (PKS_ER domain-containing protein); PCANC_10963 (Acyl-coenzyme A oxidase); PCANC_19111 (ETF domain-containing protein); PCANC_11040 (Uncharacterized protein); PCANC_14027 (Uncharacterized protein); PCANC_03639 (Uncharacterized protein); PCANC_03747 (Uncharacterized protein); PCANC_04233 (Uncharacterized protein); PCANC_03945 (Uncharacterized protein); PCANC_00782 (Uncharacterized protein)
Beta oxidation of octanoyl-CoA to hexanoyl-CoA, and Thiolase, N-terminal domain: PCANC_28285 (Uncharacterized protein); PCANC_17188 (Uncharacterized protein); PCANC_06633 (3-hydroxyisobutyryl-CoA hydrolase, mitochondrial); PCANC_11583 (Uncharacterized protein); PCANC_10963 (Acyl-coenzyme A oxidase); PCANC_19111 (ETF domain-containing protein); PCANC_11040 (Uncharacterized protein); PCANC_14027 (Uncharacterized protein); PCANC_03639 (Uncharacterized protein); PCANC_04233 (Uncharacterized protein); PCANC_00782 (Uncharacterized protein)
